L-methionine biosynthesis via salvage pathway in Candidatus Enterovibrio escicola

Class: Amino-acid biosynthesis. Proteins placed by automatic annotation (unreviewed entries).

Sub-pathway: S-methyl-5-thio-alpha-D-ribose 1-phosphate from S-methyl-5'-thioadenosine (hydrolase route)
Step 1 of 2: adenosylhomocysteine nucleosidase (EC 3.2.2.9); methylthioadenosine nucleosidase (EC 3.2.2.16). Genes: mtnN (BTN49_0600, A0A2A5T642)
  S-methyl-5'-thioadenosine + H2O = 5-(methylsulfanyl)-D-ribose + adenine [RHEA:13617]
  S-adenosyl-L-homocysteine + H2O = S-(5-deoxy-D-ribos-5-yl)-L-homocysteine + adenine [RHEA:17805]
  5'-deoxyadenosine + H2O = 5-deoxy-D-ribose + adenine [RHEA:29859]
